Organism: Pythium oligandrum. Proteins placed by automatic annotation (unreviewed entries).

Other members. Genes: Poli38472_014731 (A0A8K1F983)

Pathway: creatine biosynthesis (amine and polyamine biosynthesis) in Pythium oligandrum.
